# Fat digestion and absorption - Oryctolagus cuniculus (rabbit)
KEGG pathway ocu04975
Organism: Oryctolagus cuniculus (rabbit) (Eukaryotes > Animals > Mammals > Lagomorpha)
The steps and any description are KEGG's general ones. This genome's genes are matched to them by orthology.
Class: Organismal Systems > Digestive system

Fat is an important energy source from food. More than 95% of dietary fat is long-chain triacylglycerols (TAG), the remaining being phospholipids (4.5%) and sterols. In the small intestine lumen, dietary TAG is hydrolyzed to fatty acids (FA) and monoacylglycerols (MAG) by pancreatic lipase. These products are then emulsified with the help of phospholipids (PL) and bile acids (BA) present in bile to form micelles. Free FAs and MAGs are taken up by the enterocyte where they are rapidly resynthesized in endoplasmic reticulum (ER) to form TAG. PLs from the diet as well as bile - mainly LPA - too are absorbed by the enterocyte and are acylated to form phosphatidic acid (PA), which is also converted into TAG. Absorbed cholesterol (CL) is acylated to cholesterol esters (CE). Within the ER, TAG joins CE and apolipoprotein B (ApoB) to form chylomicrons that enter circulation through the lymph.

[Interactions and regulation (reference wiring, genes placed by orthology)]
  Key: -> activation, -| inhibition, => induced expression, =| repressed expression, --- binding, -+- dissociation, ..> indirect effect, -/- lost interaction, ... state change.
  FABP2 --- Fatty acid
  FABP1 --- Fatty acid

[Genes]
  ACAT2 (100340500): acetyl-CoA acetyltransferase 2 [K00626; EC 2.3.1.9]
  ACAT1 (100350797): acetyl-CoA acetyltransferase 1 [K00626; EC 2.3.1.9]
  PLA2G3 (100338271): phospholipase A2 group III [K01047; EC 3.1.1.4]
  PLA2G12B (100340856): phospholipase A2 group XIIB [K01047; EC 3.1.1.4]
  PLA2G10 (100341685): phospholipase A2 group X [K01047; EC 3.1.1.4]
  100341937: group 10 secretory phospholipase A2-like [K01047; EC 3.1.1.4]
  PLA2G2C (100342898): phospholipase A2 group IIC [K01047; EC 3.1.1.4]
  PLA2G2F (100343150): phospholipase A2 group IIF [K01047; EC 3.1.1.4]
  PLA2G2D (100343408): phospholipase A2 group IID [K01047; EC 3.1.1.4]
  PLA2G5 (100343664): phospholipase A2 group V [K01047; EC 3.1.1.4]
  100343913: phospholipase A2 [K01047; EC 3.1.1.4]
  100344166: phospholipase A2 [K01047; EC 3.1.1.4]
  100344421: phospholipase A2 [K01047; EC 3.1.1.4]
  PLA2G1B (100347180): phospholipase A2 group IB [K01047; EC 3.1.1.4]
  100351425: phospholipase A2 [K01047; EC 3.1.1.4]
  PLA2G2E (100351928): phospholipase A2 group IIE [K01047; EC 3.1.1.4]
  PLA2G12A (100358709): phospholipase A2 group XIIA [K01047; EC 3.1.1.4]
  PLPP1 (100008821): phospholipid phosphatase 1 [K01080; EC 3.1.3.4, 3.1.3.113, 3.1.3.114, 3.1.3.115]
  PLPP3 (100338249): phospholipid phosphatase 3 [K01080; EC 3.1.3.4, 3.1.3.113, 3.1.3.114, 3.1.3.115]
  PLPP2 (100351889): phospholipid phosphatase 2 [K01080; EC 3.1.3.4, 3.1.3.113, 3.1.3.114, 3.1.3.115]
  ABCA1 (100356765): ATP binding cassette subfamily [K05641]
  ABCG5 (100350810): ATP binding cassette subfamily G member 5 [K05683]
  ABCG8 (100350554): ATP binding cassette subfamily G member 8 [K05684]
  CD36 (100008825): CD36 molecule [K06259]
  SLC27A4 (100352217): solute carrier family 27 (fatty acid transporter), member 1/4 [K08745; EC 6.2.1.-]
  FABP1 (100354672): fatty acid-binding protein 1, liver [K08750]
  FABP2 (100354372): fatty acid-binding protein 2, intestinal [K08751]
  APOA1 (100009253): apolipoprotein A-I preproprotein [K08757]
  APOA4 (100328797): apolipoprotein A-IV precursor [K08760]
  DGAT1 (100350630): diacylglycerol O-acyltransferase 1 [K11155; EC 2.3.1.20, 2.3.1.75, 2.3.1.76]
  DGAT2 (100354838): diacylglycerol O-acyltransferase 2 [K11160; EC 2.3.1.20, 2.3.1.75]
  CEL (100009339): carboxyl ester lipase [K12298; EC 3.1.1.3, 3.1.1.13]
  AGPAT1 (100358688): 1-acylglycerol-3-phosphate O-acyltransferase 1 [K13509; EC 2.3.1.51]
  AGPAT2 (127489494): 1-acyl-sn-glycerol-3-phosphate acyltransferase beta isoform X1 [K13509; EC 2.3.1.51]
  127493060: 1-acyl-sn-glycerol-3-phosphate acyltransferase alpha [K13509; EC 2.3.1.51]
  SCARB1 (100009590): scavenger receptor class B member 1 [K13885]
  PNLIP (100009157): pancreatic lipase [K14073; EC 3.1.1.3]
  100339265: pancreatic triacylglycerol lipase [K14073; EC 3.1.1.3]
  100339512: pancreatic triacylglycerol lipase-like [K14073; EC 3.1.1.3]
  PNLIPRP1 (100349526): pancreatic lipase related protein 1 [K14074; EC 3.1.1.3]
  PNLIPRP2 (100339763): pancreatic lipase-related protein 2 [K14075; EC 3.1.1.3]
  LIPF (100338083): lipase F, gastric type [K14452; EC 3.1.1.3]
  GOT2 (100348732): glutamic-oxaloacetic transaminase 2 [K14455; EC 2.6.1.1]
  100337776: 2-acylglycerol O-acyltransferase 3-like [K14456; EC 2.3.1.20, 2.3.1.22]
  100338028: 2-acylglycerol O-acyltransferase 3-like [K14456; EC 2.3.1.20, 2.3.1.22]
  100338285: 2-acylglycerol O-acyltransferase 3 [K14456; EC 2.3.1.20, 2.3.1.22]
  100338537: 2-acylglycerol O-acyltransferase 3-like [K14456; EC 2.3.1.20, 2.3.1.22]
  100338786: 2-acylglycerol O-acyltransferase 3-like [K14456; EC 2.3.1.20, 2.3.1.22]
  100339034: 2-acylglycerol O-acyltransferase 3-like [K14456; EC 2.3.1.20, 2.3.1.22]
  100339280: 2-acylglycerol O-acyltransferase 3 [K14456; EC 2.3.1.20, 2.3.1.22]
  100339783: 2-acylglycerol O-acyltransferase 3-like [K14456; EC 2.3.1.20, 2.3.1.22]
  100340033: 2-acylglycerol O-acyltransferase 3-like [K14456; EC 2.3.1.20, 2.3.1.22]
  100340292: 2-acylglycerol O-acyltransferase 3-like [K14456; EC 2.3.1.20, 2.3.1.22]
  100340546: 2-acylglycerol O-acyltransferase 3 [K14456; EC 2.3.1.20, 2.3.1.22]
  100358919: 2-acylglycerol O-acyltransferase 3-like [K14456; EC 2.3.1.20, 2.3.1.22]
  103345701: 2-acylglycerol O-acyltransferase 3 [K14456; EC 2.3.1.20, 2.3.1.22]
  MOGAT2 (100355098): monoacylglycerol O-acyltransferase 2 [K14457; EC 2.3.1.22]
  100359181: 2-acylglycerol O-acyltransferase 2-B [K14457; EC 2.3.1.22]
  103345697: 2-acylglycerol O-acyltransferase 2-B [K14457; EC 2.3.1.22]
  CLPS (100009061): colipase [K14460]
  NPC1L1 (100009042): Niemann-Pick C1-like protein 1 [K14461]
  APOB (100009101): apolipoprotein B [K14462]
  MTTP (100341961): microsomal triglyceride transfer protein large subunit [K14463]
